Organism: Bythopirellula polymerisocia. Proteins placed by automatic annotation (unreviewed entries).

Sub-pathway: pyridoxine 5'-phosphate from D-erythrose 4-phosphate
Step 3 of 5: phosphoserine transaminase (EC 2.6.1.52). Genes: serC (Pla144_36410, A0A5C6CL15)
  O-phospho-L-serine + 2-oxoglutarate = 3-phosphooxypyruvate + L-glutamate [RHEA:14329]
  4-(phosphooxy)-L-threonine + 2-oxoglutarate = (R)-3-hydroxy-2-oxo-4-phosphooxybutanoate + L-glutamate [RHEA:16573]
Step 5 of 5: pyridoxine 5'-phosphate synthase (EC 2.6.99.2). Genes: pdxJ (Pla144_42680, A0A5C6CGF4)
  3-amino-2-oxopropyl phosphate + 1-deoxy-D-xylulose 5-phosphate = pyridoxine 5'-phosphate + phosphate + 2 H2O + H(+) [RHEA:15265]

Pathway: pyridoxine 5'-phosphate biosynthesis (cofactor biosynthesis) in Bythopirellula polymerisocia.
